A KEGG organism pathway
Organism: Piliocolobus tephrosceles (Ugandan red Colobus) (Eukaryotes > Animals > Mammals > Primates)
The steps and any description are KEGG's general ones. This genome's genes are matched to them by orthology.

[Interactions and regulation (reference wiring, genes placed by orthology)]
* LAMA1/LAMA2 binds DAG1.
* DAG1 binds DAG1.
* DAG1 binds DMD.
* DMD binds ACTB group (ACTB, ACTG1, 111526135 [ACTB_G1], 111533492 [ACTB_G1], 111546247 [ACTB_G1], 111552124 [ACTB_G1], 113225257 [ACTB_G1]).
* ITGB1 group (ITGB1, ITGB3, ITGB4, ITGB5, ITGB6, ITGB7, ITGB8) binds ACTB group.
* SSPN binds the complex of SGCD + SGCG/SGCZ + SGCB + SGCA/SGCE.
* DTNA binds the complex of SNTA1/SNTB2/SNTB1 + NOS1 + DMD.
* CAV3 binds NOS1.
* TNNC1 binds TNNI3 and TNNT2.
* TNNT2 binds TNNI3 and TPM1/TPM2/TPM4.
* TNNI3 binds ACTC1.
* ACTC1 binds TPM1/TPM2/TPM4 and 111554769 [MYH6_7].
* 111554769 [MYH6_7] binds MYL3.
* MYBPC3 binds 111554769 [MYH6_7].

[Genes]
* 111527592: LOW QUALITY PROTEIN: angiotensin-converting enzyme-like protein Ace3 [K01283; EC 3.4.15.1]
* ACE (111527614): angiotensin-converting enzyme isoform X1 [K01283; EC 3.4.15.1]
* TNF (111523940): tumor necrosis factor [K03156]
* CACNA1C (111520328): voltage-dependent L-type calcium channel subunit alpha-1C [K04850]
* CACNA1D (111524370): voltage-dependent L-type calcium channel subunit alpha-1D isoform X1 [K04851]
* CACNA1S (111550963): voltage-dependent L-type calcium channel subunit alpha-1S [K04857]
* CACNA2D1 (111552459): voltage-dependent calcium channel subunit alpha-2/delta-1 isoform X3 [K04858]
* CACNA2D2 (111555399): voltage-dependent calcium channel subunit alpha-2/delta-2 isoform X1 [K04859]
* CACNA2D3 (111524372): voltage-dependent calcium channel subunit alpha-2/delta-3 [K04860]
* CACNA2D4 (111520325): voltage-dependent calcium channel subunit alpha-2/delta-4 [K04861]
* CACNB1 (111537479): voltage-dependent L-type calcium channel subunit beta-1 isoform X1 [K04862]
* CACNB2 (111549941): voltage-dependent L-type calcium channel subunit beta-2 isoform X1 [K04863]
* CACNB3 (111542053): voltage-dependent L-type calcium channel subunit beta-3 isoform X1 [K04864]
* CACNB4 (111546115): voltage-dependent L-type calcium channel subunit beta-4 [K04865]
* CACNG1 (111542584): voltage-dependent calcium channel gamma-1 subunit [K04866]
* CACNG2 (111549051): voltage-dependent calcium channel gamma-2 subunit [K04867]
* CACNG3 (111524205): voltage-dependent calcium channel gamma-3 subunit [K04868]
* CACNG4 (111542585): voltage-dependent calcium channel gamma-4 subunit [K04869]
* CACNG5 (111542586): voltage-dependent calcium channel gamma-5 subunit [K04870]
* CACNG6 (111530481): voltage-dependent calcium channel gamma-6 subunit [K04871]
* CACNG7 (111530492): voltage-dependent calcium channel gamma-7 subunit [K04872]
* CACNG8 (111530480): voltage-dependent calcium channel gamma-8 subunit [K04873]
* RYR2 (111545297): ryanodine receptor 2 [K04962]
* IL6 (111545050): interleukin-6 isoform X1 [K05405]
* IGF1 (111523785): insulin-like growth factor I isoform X1 [K05459]
* LAMA1 (111553579): laminin subunit alpha-1 [K05637]
* LAMA2 (111554928): laminin subunit alpha-2 [K05637]
* 111526135: actin, cytoplasmic 2-like [K05692]
* ACTB (111530610): actin, cytoplasmic 1 [K05692]
* 111533492: actin, cytoplasmic 1 [K05692]
* ACTG1 (111542306): actin, cytoplasmic 2 [K05692]
* 111546247: actin, cytoplasmic 1-like [K05692]
* 111552124: actin, cytoplasmic 2 [K05692]
* 113225257: actin, cytoplasmic 2 [K05692]
* ITGB1 (111546659): integrin beta-1 [K05719]
* SLC8A2 (111520136): solute carrier family 8 (sodium/calcium exchanger) [K05849]
* SLC8A1 (111524382): solute carrier family 8 (sodium/calcium exchanger) [K05849]
* SLC8A3 (111554581): solute carrier family 8 (sodium/calcium exchanger) [K05849]
* ATP2A3 (111521323): sarcoplasmic/endoplasmic reticulum calcium ATPase 3 [K05853; EC 7.2.2.10]
* ATP2A1 (111526935): sarcoplasmic/endoplasmic reticulum calcium ATPase 1 isoform X1 [K05853; EC 7.2.2.10]
* ATP2A2 (111535997): sarcoplasmic/endoplasmic reticulum calcium ATPase 2 [K05853; EC 7.2.2.10]
* TNNC1 (111528798): troponin C, slow skeletal and cardiac muscles [K05865]
* DAG1 (111555438): dystroglycan 1 [K06265]
* ITGA2B (111525821): integrin alpha-IIb [K06476]
* ITGA1 (111541654): integrin alpha-1 [K06480]
* ITGA2 (111541653): integrin alpha-2 isoform X1 [K06481]
* ITGA3 (111537562): integrin alpha-3 [K06482]
* ITGA4 (111542790): integrin alpha-4 [K06483]
* ITGA5 (111541902): integrin alpha-5 [K06484]
* ITGA6 (111522158): integrin alpha-6 isoform X1 [K06485]
* ITGAV (111542813): integrin alpha-V isoform X1 [K06487]
* ITGB3 (111526557): integrin beta-3 isoform X1 [K06493]
* ITGB4 (111542414): integrin beta-4 [K06525]
* ITGA7 (111541886): integrin alpha-7 isoform X2 [K06583]
* ITGA8 (111550012): integrin alpha-8 isoform X1 [K06584]
* ITGA9 (111523197): integrin alpha-9 [K06585]
* ITGA10 (111531387): integrin alpha-10 isoform X1 [K06586]
* ITGA11 (111548412): integrin alpha-11 [K06587]
* ITGB5 (111544514): integrin beta-5 isoform X1 [K06588]
* ITGB6 (111546158): integrin beta-6 [K06589]
* ITGB7 (111541940): integrin beta-7 isoform X1 [K06590]
* ITGB8 (111545093): integrin beta-8 isoform X1 [K06591]
* PRKAA2 (111523274): 5'-AMP-activated protein kinase catalytic subunit alpha-2 isoform X1 [K07198; EC 2.7.11.31]
* PRKAA1 (111545491): 5'-AMP-activated protein kinase catalytic subunit alpha-1 isoform X1 [K07198; EC 2.7.11.31]
* PRKAB2 (111527236): 5'-AMP-activated protein kinase subunit beta-2 isoform X1 [K07199]
* PRKAB1 (111537590): 5'-AMP-activated protein kinase subunit beta-1 isoform X1 [K07199]
* PRKAG1 (111542041): 5'-AMP-activated protein kinase subunit gamma-1 isoform X1 [K07200]
* PRKAG3 (111546071): 5'-AMP-activated protein kinase subunit gamma-3 [K07200]
* PRKAG2 (111551530): 5'-AMP-activated protein kinase subunit gamma-2 isoform X6 [K07200]
* DES (111548973): desmin [K07610]
* AGT (111533277): angiotensinogen [K09821]
* DMD (111536578): dystrophin [K10366]
* TPM1 (111521753): tropomyosin alpha-1 chain isoform X1 [K10373]
* TPM2 (111536762): tropomyosin 2 [K10374]
* TPM4 (111554269): tropomyosin 4 [K10375]
* TNNI3 (111521182): troponin I, cardiac muscle [K12044]
* TNNT2 (111522774): troponin T, cardiac muscle [K12045]
* ACTC1 (111554612): actin, alpha cardiac muscle 1 isoform X1 [K12314]
* SGCD (111547154): delta-sarcoglycan [K12563]
* SGCG (111525013): gamma-sarcoglycan [K12564]
* SGCA (111537566): alpha-sarcoglycan [K12565]
* SGCB (111520440): beta-sarcoglycan [K12566]
* TTN (111542778): titin [K12567; EC 2.7.11.1]
* MYBPC3 (111544802): myosin-binding protein C, cardiac-type [K12568]
* 111531305: emerin [K12569]
* 111533712: prelamin-A/C [K12641]
* MYL3 (111555506): myosin light chain 3 [K12749]
* CAV3 (111546899): caveolin-3 [K12959]
* NOS1 (111537519): nitric oxide synthase, brain isoform X1 [K13240; EC 1.14.13.39]
* TGFB1 (111554142): transforming growth factor beta-1 proprotein isoform X2 [K13375]
* TGFB2 (111537117): transforming growth factor beta-2 proprotein isoform X1 [K13376]
* TGFB3 (111555026): transforming growth factor beta-3 proprotein [K13377]
* EDN1 (111521783): endothelin-1 [K16366]
* 111554769: myosin heavy chain 6/7 [K17751]
* SSPN (111540619): sarcospan [K22194]
* SNTA1 (111548145): alpha-syntrophin [K24063]
* SNTB2 (111541400): beta-syntrophin [K24064]
* SNTB1 (111550906): beta-syntrophin [K24064]
* DTNA (111539730): dystrobrevin alpha [K26998]
* SGCE (111552441): epsilon-sarcoglycan [K27061]
* SGCZ (111547402): zeta-sarcoglycan [K27062]

This pathway is Hypertrophic cardiomyopathy - Piliocolobus tephrosceles (Ugandan red Colobus).
KEGG pathway pteh05410
Class: Human Diseases > Cardiovascular disease
